Organism: Labrys KNU-23, genome GCF_008330945.1 (Alphaproteobacteria); 16 of 25 orthologous groups of one pathway present.

- TssA, Type VI secretion system cap component TssA/VasJ/EvfE, contains ImpA_N domain (COG3515): FZC33_RS02965 (WP_149249495.1, 425 aa), FZC33_RS28885 (WP_149255520.1, 354 aa)
- TssB, Type VI secretion system sheath component TssB/VipA/Hcp2 (COG3516): FZC33_RS03050 (WP_149249510.1, 172 aa), FZC33_RS28880 (WP_149254268.1, 171 aa)
- TssC, Type VI secretion system sheath component TssC/VipB (COG3517): FZC33_RS03055 (WP_149249511.1, 497 aa), FZC33_RS28870 (WP_246683704.1, 457 aa), FZC33_RS28875 (WP_149254267.1, 493 aa)
- TssD, Type VI secretion system tube protein TssD/Hcp (COG3157): FZC33_RS03060 (WP_149249512.1, 162 aa), FZC33_RS28895 (WP_149254270.1, 158 aa)
- TssE, Type VI secretion system baseplate component TssE (COG3518): FZC33_RS03065 (WP_149249513.1, 184 aa), FZC33_RS28860 (WP_149254264.1, 169 aa)
- TssF, Type VI secretion system baseplate component TssF/VasA (COG3519): FZC33_RS03070 (WP_149249514.1, 654 aa), FZC33_RS28855 (WP_149254263.1, 592 aa)
- TssG, Type VI secretion system baseplate component TssG (COG3520): FZC33_RS03075 (WP_149249515.1, 376 aa), FZC33_RS28850 (WP_149254262.1, 336 aa)
- TssI, Type VI secretion system spike component VgrG/TssI (COG3501): FZC33_RS02975 (WP_149249497.1, 585 aa), FZC33_RS28905 (WP_149254272.1, 830 aa)
- TssK, Type VI secretion system baseplate component TssK/ImpJ/VasE (COG3522): FZC33_RS03000 (WP_149249501.1, 444 aa), FZC33_RS28840 (WP_305773845.1, 434 aa)
- TssL, Type VI secretion system membrane component TssL/VasF/DotU (COG3455): FZC33_RS03005 (WP_149249502.1, 487 aa), FZC33_RS28835 (WP_149254259.1, 503 aa)
- TssM, Type VI secretion system membrane component TssM/ImcF/VasK (COG3523): FZC33_RS03010 (WP_149249503.1, 1188 aa), FZC33_RS28830 (WP_149254258.1, 1156 aa)
- Fha1, Type VI secretion system component, contains N-terminal FHA domain (COG3456): FZC33_RS02985 (WP_149249499.1, 440 aa), FZC33_RS28845 (WP_187829613.1, 416 aa)
- PAAR, Type VI secretion system tip component, contains N-terminal Pro-Ala-Ala-Arg (PAAR) domain (COG4104): FZC33_RS03040 (WP_149249508.1, 96 aa)
- TagF, Type VI secretion system regulator TagF/ImpM/SciT (COG3913): FZC33_RS03015 (WP_149249504.1, 223 aa), FZC33_RS28825 (WP_149254257.1, 457 aa)
- TagJ, Type VI secretion system component TagJ/ImpE (COG4455): FZC33_RS28865 (WP_149254265.1, 273 aa)
- Tae4, Type VI secretion system amidase effector protein Tae4 (COG6044): FZC33_RS03030 (WP_149249506.1, 313 aa)
Not found in this genome: TssJ (COG3521), TssN (COG6047), TssO (COG6048), TagO (COG6040), Tai4 (COG6045), Tsi6 (COG6042), Tsi6 (COG6043), TsiV (COG6046), VasL (COG6041)

Pathway or system: Type VI secretion system.
